Bacterial secretion system - Sinorhizobium kummerowiae
KEGG pathway skm03070
Organism: Sinorhizobium kummerowiae (Prokaryotes > Bacteria > Alphaproteobacteria > Sinorhizobium)
The steps and any description are KEGG's general ones. This genome's genes are matched to them by orthology.
Class: Environmental Information Processing > Membrane transport

Genes
* tolC (PZL22_001675): outer membrane channel protein TolC [K12340]
* PZL22_004717: HlyD family type I secretion periplasmic adaptor subunit [K11003]
* PZL22_004716: peptidase domain-containing ABC transporter [K11004]
* secD (PZL22_004173): protein translocase subunit SecD [K12257]
* secDF (PZL22_001700): protein translocase subunit SecDF [K12257]
* secE (PZL22_001501): preprotein translocase subunit SecE [K03073]
* secG (PZL22_001599): preprotein translocase subunit SecG [K03075]
* secY (PZL22_001535): preprotein translocase subunit SecY [K03076]
* yajC (PZL22_001699): preprotein translocase subunit YajC [K03210]
* yidC (PZL22_004059): membrane protein insertase YidC [K03217]
* secA (PZL22_002928): preprotein translocase subunit SecA [K03070; EC 7.4.2.8]
* ftsY (PZL22_003509): signal recognition particle-docking protein FtsY [K03110]
* secB (PZL22_003616): protein-export chaperone SecB [K03071]
* ffh (PZL22_003514): signal recognition particle protein [K03106; EC 3.6.5.4]
* PZL22_001690: twin-arginine translocase TatA/TatE family subunit [K03116]
* tatB (PZL22_001691): Sec-independent protein translocase protein TatB [K03117]
* tatC (PZL22_001692): twin-arginine translocase subunit TatC [K03118]
* PZL22_004912: lytic transglycosylase domain-containing protein [K03194]
* PZL22_004911: TrbC/VirB2 family protein [K03197]
* PZL22_004910: type IV secretion system protein VirB3 [K03198]
* virB5 (PZL22_004908): P-type DNA transfer protein VirB5 [K03200]
* PZL22_004905: hypothetical protein [K03202]
* virB9 (PZL22_004903): P-type conjugative transfer protein VirB9 [K03204]
* PZL22_004906: type IV secretion system protein [K03201]
* PZL22_004904: virB8 family protein [K03203]
* virB10 (PZL22_004902): type IV secretion system protein VirB10 [K03195]
* PZL22_004909: VirB4 family type IV secretion system protein [K03199; EC 7.4.2.8]
* virB11 (PZL22_004901): P-type DNA transfer ATPase VirB11 [K03196; EC 7.4.2.8]
* virD4 (PZL22_005390): type IV secretion system ATPase VirD4 [K03205; EC 7.4.2.8]
* traG (PZL22_006199): Ti-type conjugative transfer system protein TraG [K03205; EC 7.4.2.8]
